Lipid metabolism > fatty acid biosynthesis > acetyl-CoA generation > plastidial pyruvate kinase
Amborella trichopoda, MapMan bin assignment (PLAZA 5.0)

Identifier: 5.1.2.1
Parent bin: Lipid metabolism > fatty acid biosynthesis > acetyl-CoA generation

Genes assigned to this bin (4):
- ATR0049G039
- ATR0665G349
- ATR0721G145
- ATR0767G048
